Phytohormone action > auxin > perception and signal transduction > transcriptional co-repressor (TPL/TPR)
Tripterygium wilfordii, MapMan bin assignment (PLAZA 5.0)

Identifier: 11.2.2.3
Parent bin: Phytohormone action > auxin > perception and signal transduction

Genes assigned to this bin (8):
TWI12G1057, TWI12G1277, TWI36G1665, TWI32G0888, TWI63G1573, TWI56G1212, TWI34G1504, TWI18G0724
